MapMan bin: Cell cycle organisation > organelle division > mitochondrion and peroxisome division > PEX11-repression factor (FHA3)
Species: Chara braunii
Database: MapMan bin assignment (PLAZA 5.0)
Identifier: 13.6.2.6
Parent bin: Cell cycle organisation > organelle division > mitochondrion and peroxisome division

Genes assigned to this bin (1):
- CBR_g21751
